Clusters of the STRING functional association network
Organism: Calidris pugnax
Each line gives the genes, then the name.

LOC106888026 (Acetyl-coenzyme A synthetase 2-like, mitochondrial); ALDH6A1 (Aldehyde dehydrogenase 6 family member A1); ACSS3 (acyl-CoA synthetase short chain family member 3); ACSS1 (acyl-CoA synthetase short chain family member 1); ALDH5A1 (Aldehyde dehydrogenase 5 family member A1); ENSCPUP00000007608 (annotation not available); ALDH2 (Aldehyde dehydrogenase 2 family member); ACSS2 (acyl-CoA synthetase short chain family member 2); PCCA (propionyl-CoA carboxylase subunit alpha); HIBADH (3-hydroxyisobutyrate dehydrogenase); PCCB (propionyl-CoA carboxylase subunit beta); ABAT (4-aminobutyrate aminotransferase); ENSCPUP00000029583 (annotation not available); ENSCPUP00000029584 (annotation not available); ALDH9A1 (Aldehyde dehydrogenase 9 family member A1) -> propionate-CoA ligase activity, and Aldehyde dehydrogenase family
LOC106888026 (Acetyl-coenzyme A synthetase 2-like, mitochondrial); ALDH6A1 (Aldehyde dehydrogenase 6 family member A1); ACSS3 (acyl-CoA synthetase short chain family member 3); ACSS1 (acyl-CoA synthetase short chain family member 1); ALDH2 (Aldehyde dehydrogenase 2 family member); ACSS2 (acyl-CoA synthetase short chain family member 2); PCCA (propionyl-CoA carboxylase subunit alpha); HIBADH (3-hydroxyisobutyrate dehydrogenase); PCCB (propionyl-CoA carboxylase subunit beta); ALDH9A1 (Aldehyde dehydrogenase 9 family member A1) -> propionate-CoA ligase activity, and Valine catabolic process
ALDH6A1 (Aldehyde dehydrogenase 6 family member A1); ALDH2 (Aldehyde dehydrogenase 2 family member); PCCA (propionyl-CoA carboxylase subunit alpha); HIBADH (3-hydroxyisobutyrate dehydrogenase); PCCB (propionyl-CoA carboxylase subunit beta) -> Valine catabolic process, and Metabolism of serotonin
ABHD8 (Abhydrolase domain containing 8); ACSF2 (acyl-CoA synthetase family member 2); SBSPON (Somatomedin B and thrombospondin type 1 domain containing); ACSM3 (Acyl-coenzyme A synthetase ACSM3, mitochondrial-like); LOC106884903 (Acyl-coenzyme A synthetase ACSM4, mitochondrial-like) -> butyrate-CoA ligase activity, and Lysophosphatidic acid acyltransferase activity
PECR (Peroxisomal trans-2-enoyl-CoA reductase); DECR1 (2,4-dienoyl-CoA reductase 1); AASDHPPT (Aminoadipate-semialdehyde dehydrogenase-phosphopantetheinyl transferas); FASN (Fatty acid synthase); MCAT (malonyl-CoA-acyl carrier protein transacylase); CBR4 (Carbonyl reductase 4); ENSCPUP00000010482 (annotation not available); OXSM (3-oxoacyl-ACP synthase, mitochondrial); AASDH (Aminoadipate-semialdehyde dehydrogenase); ACACA (acetyl-CoA carboxylase alpha); MECR (Mitochondrial trans-2-enoyl-CoA reductase); PALB2 (Partner and localizer of BRCA2); DECR2 (2,4-dienoyl-CoA reductase 2); SLC34A2 (Solute carrier family 34 member 2); ENSCPUP00000029176 (annotation not available); OLAH (oleoyl-ACP hydrolase) -> Fatty acid biosynthesis, and 2,4-dienoyl-CoA reductase (NADPH) activity
PECR (Peroxisomal trans-2-enoyl-CoA reductase); AASDHPPT (Aminoadipate-semialdehyde dehydrogenase-phosphopantetheinyl transferas); FASN (Fatty acid synthase); MCAT (malonyl-CoA-acyl carrier protein transacylase); CBR4 (Carbonyl reductase 4); OXSM (3-oxoacyl-ACP synthase, mitochondrial); AASDH (Aminoadipate-semialdehyde dehydrogenase); ACACA (acetyl-CoA carboxylase alpha); PALB2 (Partner and localizer of BRCA2); DECR2 (2,4-dienoyl-CoA reductase 2); ENSCPUP00000029176 (annotation not available) -> Fatty acid biosynthesis, and trans-2-enoyl-CoA reductase (NADPH) activity
AASDHPPT (Aminoadipate-semialdehyde dehydrogenase-phosphopantetheinyl transferas); FASN (Fatty acid synthase); MCAT (malonyl-CoA-acyl carrier protein transacylase); OXSM (3-oxoacyl-ACP synthase, mitochondrial); AASDH (Aminoadipate-semialdehyde dehydrogenase); PALB2 (Partner and localizer of BRCA2) -> Mixed, incl. Acyl transferase domain, and Lysine biosynthetic process
ACYP2 (Acylphosphatase 2); ACACB (acetyl-CoA carboxylase beta); MLYCD (malonyl-CoA decarboxylase); ACOT11 (acyl-CoA thioesterase 11); ACOT9 (acyl-CoA thioesterase 9); ACOT12 (acyl-CoA thioesterase 12) -> Long-chain fatty acyl-CoA binding, and malonyl-CoA metabolic process
CYP27C1 (Cytochrome P450 27C1); BDH2 (3-hydroxybutyrate dehydrogenase 2); LOC106886518 (Retinol dehydrogenase 8-like); ENSCPUP00000005369 (annotation not available); ENSCPUP00000005375 (annotation not available); LOC106898230 (Retinol dehydrogenase 16-like); ENSCPUP00000005875 (annotation not available); ALDH1A1 (Aldehyde dehydrogenase 1 family member A1); LOC106894128 (Epidermal retinol dehydrogenase 2-like); LOC106894139 (Epidermal retinol dehydrogenase 2-like); PNPLA4 (Patatin like phospholipase domain containing 4); RDH12 (Retinol dehydrogenase 12); LOC106895360 (Aldehyde oxidase 2-like); AOX1 (Aldehyde oxidase-like); BCO1 (Beta-carotene oxygenase 1); LRAT (Lecithin retinol acyltransferase); CYP26B1 (Cytochrome P450 26B1); LOC106892709 (Estradiol 17-beta-dehydrogenase 11-like); RETSAT (Retinol saturase); DHRS12 (Dehydrogenase/reductase 12); LOC106897955 (Putative all-trans-retinol 13,14-reductase); DEPDC1 (DEP domain containing 1); RPE65 (Retinoid isomerohydrolase RPE65); ALDH1A2 (Aldehyde dehydrogenase 1 family member A2); RDH10 (Retinol dehydrogenase 10); LOC106895950 (Retinol dehydrogenase 8-like); RDH8 (Retinol dehydrogenase 8); LOC106890295 (D-beta-hydroxybutyrate dehydrogenase, mitochondrial-like); BDH1 (3-hydroxybutyrate dehydrogenase 1); ALDH1A3 (Aldehyde dehydrogenase 1 family member A3); CYP26A1 (Cytochrome P450 26A1); DHRS3 (Dehydrogenase/reductase 3); LOC106902698 (D-beta-hydroxybutyrate dehydrogenase, mitochondrial-like); RLBP1 (Retinaldehyde binding protein 1) -> Retinol metabolic process, and 3-hydroxybutyrate dehydrogenase activity
CYP27C1 (Cytochrome P450 27C1); LOC106886518 (Retinol dehydrogenase 8-like); ENSCPUP00000005369 (annotation not available); ENSCPUP00000005375 (annotation not available); LOC106898230 (Retinol dehydrogenase 16-like); ENSCPUP00000005875 (annotation not available); ALDH1A1 (Aldehyde dehydrogenase 1 family member A1); LOC106894128 (Epidermal retinol dehydrogenase 2-like); LOC106894139 (Epidermal retinol dehydrogenase 2-like); PNPLA4 (Patatin like phospholipase domain containing 4); RDH12 (Retinol dehydrogenase 12); LOC106895360 (Aldehyde oxidase 2-like); AOX1 (Aldehyde oxidase-like); BCO1 (Beta-carotene oxygenase 1); LRAT (Lecithin retinol acyltransferase); CYP26B1 (Cytochrome P450 26B1); RETSAT (Retinol saturase); DHRS12 (Dehydrogenase/reductase 12); LOC106897955 (Putative all-trans-retinol 13,14-reductase); DEPDC1 (DEP domain containing 1); RPE65 (Retinoid isomerohydrolase RPE65); ALDH1A2 (Aldehyde dehydrogenase 1 family member A2); RDH10 (Retinol dehydrogenase 10); LOC106895950 (Retinol dehydrogenase 8-like); RDH8 (Retinol dehydrogenase 8); ALDH1A3 (Aldehyde dehydrogenase 1 family member A3); CYP26A1 (Cytochrome P450 26A1); DHRS3 (Dehydrogenase/reductase 3) -> Retinol metabolic process, and [2Fe-2S] binding domain
CYP27C1 (Cytochrome P450 27C1); LOC106886518 (Retinol dehydrogenase 8-like); ENSCPUP00000005375 (annotation not available); LOC106898230 (Retinol dehydrogenase 16-like); ENSCPUP00000005875 (annotation not available); ALDH1A1 (Aldehyde dehydrogenase 1 family member A1); LOC106894128 (Epidermal retinol dehydrogenase 2-like); LOC106894139 (Epidermal retinol dehydrogenase 2-like); LOC106895360 (Aldehyde oxidase 2-like); AOX1 (Aldehyde oxidase-like); BCO1 (Beta-carotene oxygenase 1); LRAT (Lecithin retinol acyltransferase); CYP26B1 (Cytochrome P450 26B1); RETSAT (Retinol saturase); DHRS12 (Dehydrogenase/reductase 12); LOC106897955 (Putative all-trans-retinol 13,14-reductase); ALDH1A2 (Aldehyde dehydrogenase 1 family member A2); RDH10 (Retinol dehydrogenase 10); LOC106895950 (Retinol dehydrogenase 8-like); RDH8 (Retinol dehydrogenase 8); ALDH1A3 (Aldehyde dehydrogenase 1 family member A3); CYP26A1 (Cytochrome P450 26A1); DHRS3 (Dehydrogenase/reductase 3) -> Retinol metabolic process, and [2Fe-2S] binding domain
CYP27C1 (Cytochrome P450 27C1); LOC106886518 (Retinol dehydrogenase 8-like); ALDH1A1 (Aldehyde dehydrogenase 1 family member A1); LOC106894128 (Epidermal retinol dehydrogenase 2-like); LOC106894139 (Epidermal retinol dehydrogenase 2-like); LOC106895360 (Aldehyde oxidase 2-like); AOX1 (Aldehyde oxidase-like); BCO1 (Beta-carotene oxygenase 1); LRAT (Lecithin retinol acyltransferase); CYP26B1 (Cytochrome P450 26B1); LOC106897955 (Putative all-trans-retinol 13,14-reductase); ALDH1A2 (Aldehyde dehydrogenase 1 family member A2); RDH10 (Retinol dehydrogenase 10); LOC106895950 (Retinol dehydrogenase 8-like); RDH8 (Retinol dehydrogenase 8); ALDH1A3 (Aldehyde dehydrogenase 1 family member A3); CYP26A1 (Cytochrome P450 26A1); DHRS3 (Dehydrogenase/reductase 3) -> Retinol metabolic process, and [2Fe-2S] binding domain
LOC106886518 (Retinol dehydrogenase 8-like); ALDH1A1 (Aldehyde dehydrogenase 1 family member A1); LOC106894128 (Epidermal retinol dehydrogenase 2-like); LOC106894139 (Epidermal retinol dehydrogenase 2-like); LOC106895360 (Aldehyde oxidase 2-like); AOX1 (Aldehyde oxidase-like); BCO1 (Beta-carotene oxygenase 1); CYP26B1 (Cytochrome P450 26B1); ALDH1A2 (Aldehyde dehydrogenase 1 family member A2); RDH10 (Retinol dehydrogenase 10); ALDH1A3 (Aldehyde dehydrogenase 1 family member A3); CYP26A1 (Cytochrome P450 26A1); DHRS3 (Dehydrogenase/reductase 3) -> Mixed, incl. Retinal metabolic process, and [2Fe-2S] binding domain
ALDH1A1 (Aldehyde dehydrogenase 1 family member A1); CYP26B1 (Cytochrome P450 26B1); RDH10 (Retinol dehydrogenase 10); CYP26A1 (Cytochrome P450 26A1); DHRS3 (Dehydrogenase/reductase 3) -> Retinoic acid 4-hydroxylase activity, and Aminobutyraldehyde dehydrogenase activity
LOC106894128 (Epidermal retinol dehydrogenase 2-like); LOC106894139 (Epidermal retinol dehydrogenase 2-like); LOC106895360 (Aldehyde oxidase 2-like); BCO1 (Beta-carotene oxygenase 1); ALDH1A3 (Aldehyde dehydrogenase 1 family member A3) -> Retinal metabolic process
BDH2 (3-hydroxybutyrate dehydrogenase 2); LOC106892709 (Estradiol 17-beta-dehydrogenase 11-like); LOC106890295 (D-beta-hydroxybutyrate dehydrogenase, mitochondrial-like); BDH1 (3-hydroxybutyrate dehydrogenase 1); LOC106902698 (D-beta-hydroxybutyrate dehydrogenase, mitochondrial-like); RLBP1 (Retinaldehyde binding protein 1) -> 3-hydroxybutyrate dehydrogenase activity, and Lipid particle organization
LOC106895560 (Adrenodoxin, mitochondrial-like); DHRS7 (Dehydrogenase/reductase 7); FDXR (Ferredoxin reductase); FADS6 (Fatty acid desaturase 6); METAP1D (Methionyl aminopeptidase type 1D, mitochondrial); RDH14 (Retinol dehydrogenase 14); ENSCPUP00000006716 (annotation not available); ENSCPUP00000006718 (annotation not available); UBAP2 (Ubiquitin associated protein 2); ZADH2 (Zinc binding alcohol dehydrogenase domain containing 2); HPGD (15-hydroxyprostaglandin dehydrogenase); ADHFE1 (Alcohol dehydrogenase iron containing 1); DHRS7B (Dehydrogenase/reductase 7B); HACL1 (2-hydroxyacyl-CoA lyase 1); ENSCPUP00000015552 (annotation not available); LOC106892542 (Estradiol 17-beta-dehydrogenase 11-like); ALDH8A1 (Aldehyde dehydrogenase 8 family member A1); ESD (Esterase D); VAT1 (Vesicle amine transport 1); FDX1 (Ferredoxin 1); MRTFA (Myocardin related transcription factor A); ADH5 (Alcohol dehydrogenase class-3); ENSCPUP00000025203 (annotation not available); ENSCPUP00000025206 (annotation not available); ENSCPUP00000025207 (annotation not available); LOC106887469 (Alcohol dehydrogenase 1); LOC106892306 (Ubiquitin-associated protein 2-like); CENPV (Centromere protein V) -> Mixed, incl. Alcohol dehydrogenase (NAD+) activity, and Electron transport from NADPH to Ferredoxin
UBAP2 (Ubiquitin associated protein 2); ZADH2 (Zinc binding alcohol dehydrogenase domain containing 2); HPGD (15-hydroxyprostaglandin dehydrogenase); ADHFE1 (Alcohol dehydrogenase iron containing 1); HACL1 (2-hydroxyacyl-CoA lyase 1); ALDH8A1 (Aldehyde dehydrogenase 8 family member A1); ESD (Esterase D); VAT1 (Vesicle amine transport 1); MRTFA (Myocardin related transcription factor A); ADH5 (Alcohol dehydrogenase class-3); ENSCPUP00000025203 (annotation not available); ENSCPUP00000025206 (annotation not available); ENSCPUP00000025207 (annotation not available); LOC106887469 (Alcohol dehydrogenase 1); LOC106892306 (Ubiquitin-associated protein 2-like); CENPV (Centromere protein V) -> Mixed, incl. Alcohol dehydrogenase (NAD+) activity, and Zinc-binding dehydrogenase
UBAP2 (Ubiquitin associated protein 2); ZADH2 (Zinc binding alcohol dehydrogenase domain containing 2); HPGD (15-hydroxyprostaglandin dehydrogenase); ADHFE1 (Alcohol dehydrogenase iron containing 1); HACL1 (2-hydroxyacyl-CoA lyase 1); ALDH8A1 (Aldehyde dehydrogenase 8 family member A1); VAT1 (Vesicle amine transport 1); MRTFA (Myocardin related transcription factor A); ENSCPUP00000025206 (annotation not available); ENSCPUP00000025207 (annotation not available); LOC106892306 (Ubiquitin-associated protein 2-like) -> Mixed, incl. Alcohol dehydrogenase (NAD+) activity, and Zinc-binding dehydrogenase
ADHFE1 (Alcohol dehydrogenase iron containing 1); HACL1 (2-hydroxyacyl-CoA lyase 1); ALDH8A1 (Aldehyde dehydrogenase 8 family member A1); MRTFA (Myocardin related transcription factor A); ENSCPUP00000025206 (annotation not available) -> Alcohol dehydrogenase (NAD+) activity, and Methyl-branched fatty acid metabolic process
ESD (Esterase D); ADH5 (Alcohol dehydrogenase class-3); ENSCPUP00000025203 (annotation not available); LOC106887469 (Alcohol dehydrogenase 1); CENPV (Centromere protein V) -> Ethanol oxidation, and Serine esterase
LOC106895560 (Adrenodoxin, mitochondrial-like); DHRS7 (Dehydrogenase/reductase 7); FDXR (Ferredoxin reductase); FADS6 (Fatty acid desaturase 6); METAP1D (Methionyl aminopeptidase type 1D, mitochondrial); RDH14 (Retinol dehydrogenase 14); ENSCPUP00000006716 (annotation not available); ENSCPUP00000006718 (annotation not available); DHRS7B (Dehydrogenase/reductase 7B); ENSCPUP00000015552 (annotation not available); LOC106892542 (Estradiol 17-beta-dehydrogenase 11-like); FDX1 (Ferredoxin 1) -> Mixed, incl. Electron transport from NADPH to Ferredoxin, and Miscellaneous substrates
LOC106895560 (Adrenodoxin, mitochondrial-like); FDXR (Ferredoxin reductase); FADS6 (Fatty acid desaturase 6); METAP1D (Methionyl aminopeptidase type 1D, mitochondrial); ENSCPUP00000015552 (annotation not available); FDX1 (Ferredoxin 1) -> Electron transport from NADPH to Ferredoxin, and Protein initiator methionine removal
CYP17A1 (Steroid 17-alpha-hydroxylase/17,20 lyase); ENSCPUP00000000935 (annotation not available); AKR1D1 (Aldo-keto reductase family 1 member D1); LOC106901438 (Cytochrome P450 2D17); CYP2U1 (Cytochrome P450 2U1); CYP11A1 (Cytochrome P450 family 11 subfamily A member 1); CYP1B1 (Cytochrome P450 1B1); SRD5A2 (Steroid 5 alpha-reductase 2); LOC106890407 (Cytochrome P450 3A9-like); LOC106890439 (Cytochrome P450 3A12-like); DHRS9 (Dehydrogenase/reductase 9); LOC106898238 (Retinol dehydrogenase 16-like); POR (P450 (cytochrome) oxidoreductase); LOC106896731 (Steroid 21-hydroxylase-like); LOC106896857 (3 beta-hydroxysteroid dehydrogenase/Delta 5-->4-isomerase-like); CYP7A1 (Cholesterol 7-alpha-monooxygenase); LOC106896096 (Cytochrome P450 2C5-like); HSD11B1L (Hydroxysteroid 11-beta dehydrogenase 1 like); HSD17B2 (Hydroxysteroid 17-beta dehydrogenase 2); HSD11B2 (Hydroxysteroid 11-beta dehydrogenase 2); LOC106891716 (Corticosteroid 11-beta-dehydrogenase isozyme 1-like); LOC106891715 (Corticosteroid 11-beta-dehydrogenase isozyme 1-like); LOC106886194 (Cytochrome P450 2J2-like); LOC106886367 (Cytochrome P450 2J2-like); LOC106886365 (Cytochrome P450 2J2-like); SRD5A3 (Polyprenol reductase-like); DHRS11 (Dehydrogenase/reductase 11); LOC106886263 (Cytochrome P450 4B1-like); LOC106886405 (Cytochrome P450 4B1-like); LOC106896400 (Cytochrome P450 2C19-like); LOC106896394 (Cytochrome P450 2C19-like); LOC106896390 (Cytochrome P450 2H1-like); LOC106896330 (Cytochrome P450 2H2-like); LOC106899061 (Sulfotransferase family cytosolic 2B member 1-like); HSD17B1 (Hydroxysteroid 17-beta dehydrogenase 1); HSD17B3 (Hydroxysteroid 17-beta dehydrogenase 3); SRD5A1 (Steroid 5 alpha-reductase 1); LOC106899241 (Cytochrome P450 1A4-like); ENSCPUP00000023773 (annotation not available); ENSCPUP00000023774 (annotation not available); CYP19A1 (Aromatase); LOC106895939 (UDP-glucuronosyltransferase 1-1-like); ENSCPUP00000024514 (annotation not available); CYP26C1 (Cytochrome P450 26C1); ENSCPUP00000029095 (annotation not available); ENSCPUP00000029911 (annotation not available) -> Steroid hormone biosynthesis, and Fatty acids
CYP17A1 (Steroid 17-alpha-hydroxylase/17,20 lyase); ENSCPUP00000000935 (annotation not available); LOC106901438 (Cytochrome P450 2D17); CYP2U1 (Cytochrome P450 2U1); CYP1B1 (Cytochrome P450 1B1); LOC106890407 (Cytochrome P450 3A9-like); LOC106890439 (Cytochrome P450 3A12-like); POR (P450 (cytochrome) oxidoreductase); LOC106896857 (3 beta-hydroxysteroid dehydrogenase/Delta 5-->4-isomerase-like); CYP7A1 (Cholesterol 7-alpha-monooxygenase); LOC106896096 (Cytochrome P450 2C5-like); LOC106886194 (Cytochrome P450 2J2-like); LOC106886367 (Cytochrome P450 2J2-like); LOC106886365 (Cytochrome P450 2J2-like); LOC106886263 (Cytochrome P450 4B1-like); LOC106886405 (Cytochrome P450 4B1-like); LOC106896400 (Cytochrome P450 2C19-like); LOC106896394 (Cytochrome P450 2C19-like); LOC106896390 (Cytochrome P450 2H1-like); LOC106896330 (Cytochrome P450 2H2-like); LOC106899061 (Sulfotransferase family cytosolic 2B member 1-like); LOC106899241 (Cytochrome P450 1A4-like); ENSCPUP00000023774 (annotation not available); ENSCPUP00000024514 (annotation not available); CYP26C1 (Cytochrome P450 26C1); ENSCPUP00000029911 (annotation not available) -> Oxidoreductase activity, acting on paired donors, with incorporation or reduction of molecular oxygen, reduced flavin or flavoprotein as one donor, and incorporation of one atom of oxygen, and Mineralocorticoid biosynthesis
CYP17A1 (Steroid 17-alpha-hydroxylase/17,20 lyase); LOC106901438 (Cytochrome P450 2D17); CYP2U1 (Cytochrome P450 2U1); LOC106890407 (Cytochrome P450 3A9-like); LOC106890439 (Cytochrome P450 3A12-like); POR (P450 (cytochrome) oxidoreductase); LOC106896857 (3 beta-hydroxysteroid dehydrogenase/Delta 5-->4-isomerase-like); CYP7A1 (Cholesterol 7-alpha-monooxygenase); LOC106896096 (Cytochrome P450 2C5-like); LOC106886194 (Cytochrome P450 2J2-like); LOC106886367 (Cytochrome P450 2J2-like); LOC106886365 (Cytochrome P450 2J2-like); LOC106886263 (Cytochrome P450 4B1-like); LOC106886405 (Cytochrome P450 4B1-like); LOC106896400 (Cytochrome P450 2C19-like); LOC106896394 (Cytochrome P450 2C19-like); LOC106896390 (Cytochrome P450 2H1-like); LOC106899061 (Sulfotransferase family cytosolic 2B member 1-like); LOC106899241 (Cytochrome P450 1A4-like); CYP26C1 (Cytochrome P450 26C1); ENSCPUP00000029911 (annotation not available) -> Cytochrome P450
CYP2U1 (Cytochrome P450 2U1); LOC106890407 (Cytochrome P450 3A9-like); LOC106890439 (Cytochrome P450 3A12-like); POR (P450 (cytochrome) oxidoreductase); LOC106896096 (Cytochrome P450 2C5-like); LOC106886194 (Cytochrome P450 2J2-like); LOC106886367 (Cytochrome P450 2J2-like); LOC106886365 (Cytochrome P450 2J2-like); LOC106886263 (Cytochrome P450 4B1-like); LOC106886405 (Cytochrome P450 4B1-like); LOC106896394 (Cytochrome P450 2C19-like); LOC106896390 (Cytochrome P450 2H1-like); LOC106899241 (Cytochrome P450 1A4-like); CYP26C1 (Cytochrome P450 26C1); ENSCPUP00000029911 (annotation not available) -> Oxidoreductase activity, acting on paired donors, with incorporation or reduction of molecular oxygen, reduced flavin or flavoprotein as one donor, and incorporation of one atom of oxygen, and Fatty acids
CYP2U1 (Cytochrome P450 2U1); LOC106890407 (Cytochrome P450 3A9-like); LOC106896096 (Cytochrome P450 2C5-like); LOC106886194 (Cytochrome P450 2J2-like); LOC106886367 (Cytochrome P450 2J2-like); LOC106886365 (Cytochrome P450 2J2-like); ENSCPUP00000029911 (annotation not available) -> Mixed, incl. Fatty acids, and Miscellaneous substrates
LOC106890439 (Cytochrome P450 3A12-like); POR (P450 (cytochrome) oxidoreductase); LOC106886263 (Cytochrome P450 4B1-like); LOC106886405 (Cytochrome P450 4B1-like); LOC106896394 (Cytochrome P450 2C19-like); LOC106899241 (Cytochrome P450 1A4-like); CYP26C1 (Cytochrome P450 26C1) -> Synthesis of (16-20)-hydroxyeicosatetraenoic acids (HETE), and Aromatase activity
CCDC107 (Coiled-coil domain containing 107); LOC106886500 (Hyphal wall protein 1-like); CCDC9B (Coiled-coil domain containing 9B); LOC106899325 (Leucine-rich repeat LGI family member 3-like); SEZ6 (Seizure related 6 homolog) -> Mixed, incl. Resistance to inhibitors of cholinesterase homologue 3, and EPTP domain
CYP17A1 (Steroid 17-alpha-hydroxylase/17,20 lyase); LOC106901438 (Cytochrome P450 2D17); LOC106896857 (3 beta-hydroxysteroid dehydrogenase/Delta 5-->4-isomerase-like); CYP7A1 (Cholesterol 7-alpha-monooxygenase); LOC106899061 (Sulfotransferase family cytosolic 2B member 1-like) -> Mineralocorticoid biosynthesis, and Biosynthesis of maresin-like SPMs
AKR1D1 (Aldo-keto reductase family 1 member D1); CYP11A1 (Cytochrome P450 family 11 subfamily A member 1); SRD5A2 (Steroid 5 alpha-reductase 2); DHRS9 (Dehydrogenase/reductase 9); LOC106898238 (Retinol dehydrogenase 16-like); LOC106896731 (Steroid 21-hydroxylase-like); HSD11B1L (Hydroxysteroid 11-beta dehydrogenase 1 like); HSD17B2 (Hydroxysteroid 17-beta dehydrogenase 2); HSD11B2 (Hydroxysteroid 11-beta dehydrogenase 2); LOC106891716 (Corticosteroid 11-beta-dehydrogenase isozyme 1-like); LOC106891715 (Corticosteroid 11-beta-dehydrogenase isozyme 1-like); SRD5A3 (Polyprenol reductase-like); DHRS11 (Dehydrogenase/reductase 11); HSD17B1 (Hydroxysteroid 17-beta dehydrogenase 1); HSD17B3 (Hydroxysteroid 17-beta dehydrogenase 3); SRD5A1 (Steroid 5 alpha-reductase 1); ENSCPUP00000023773 (annotation not available); CYP19A1 (Aromatase); LOC106895939 (UDP-glucuronosyltransferase 1-1-like) -> Steroid hormone biosynthesis
AKR1D1 (Aldo-keto reductase family 1 member D1); CYP11A1 (Cytochrome P450 family 11 subfamily A member 1); SRD5A2 (Steroid 5 alpha-reductase 2); DHRS9 (Dehydrogenase/reductase 9); LOC106898238 (Retinol dehydrogenase 16-like); LOC106896731 (Steroid 21-hydroxylase-like); HSD17B2 (Hydroxysteroid 17-beta dehydrogenase 2); SRD5A3 (Polyprenol reductase-like); DHRS11 (Dehydrogenase/reductase 11); HSD17B1 (Hydroxysteroid 17-beta dehydrogenase 1); HSD17B3 (Hydroxysteroid 17-beta dehydrogenase 3); SRD5A1 (Steroid 5 alpha-reductase 1); CYP19A1 (Aromatase) -> Steroid hormone biosynthetic process, and androstan-3-alpha,17-beta-diol dehydrogenase activity
AKR1D1 (Aldo-keto reductase family 1 member D1); CYP11A1 (Cytochrome P450 family 11 subfamily A member 1); SRD5A2 (Steroid 5 alpha-reductase 2); LOC106896731 (Steroid 21-hydroxylase-like); SRD5A3 (Polyprenol reductase-like); HSD17B3 (Hydroxysteroid 17-beta dehydrogenase 3); SRD5A1 (Steroid 5 alpha-reductase 1); CYP19A1 (Aromatase) -> Mixed, incl. Enone reductase activity, and Testosterone biosynthetic process
HSD11B1L (Hydroxysteroid 11-beta dehydrogenase 1 like); HSD11B2 (Hydroxysteroid 11-beta dehydrogenase 2); LOC106891716 (Corticosteroid 11-beta-dehydrogenase isozyme 1-like); LOC106891715 (Corticosteroid 11-beta-dehydrogenase isozyme 1-like); ENSCPUP00000023773 (annotation not available); LOC106895939 (UDP-glucuronosyltransferase 1-1-like) -> 11-beta-hydroxysteroid dehydrogenase [NAD(P)] activity, and Glycosyltransferase family 28 C-terminal domain
ERG28 (Ergosterol biosynthesis 28 homolog); AS3MT (Arsenite methyltransferase); HSD17B7 (Hydroxysteroid 17-beta dehydrogenase 7); FAXDC2 (Fatty acid hydroxylase domain containing 2); CYP46A1 (Cholesterol 24-hydroxylase); RGS22 (Regulator of G protein signaling 22); LOC106890421 (Cytochrome P450 2W1); DHCR7 (7-dehydrocholesterol reductase); CYP24A1 (1,25-dihydroxyvitamin D(3) 24-hydroxylase, mitochondrial); SIGMAR1 (Sigma non-opioid intracellular receptor 1); CYP20A1 (Cytochrome P450 20A1); MSMO1 (Methylsterol monooxygenase 1); LOC106894450 (3 beta-hydroxysteroid dehydrogenase type 7-like); R3HDM4 (R3H domain containing 4); CH25H (Cholesterol 25-hydroxylase); CYP27B1 (25-hydroxyvitamin D-1 alpha hydroxylase, mitochondrial); NSDHL (NAD(P) dependent steroid dehydrogenase-like); SDR42E1 (Short chain dehydrogenase/reductase family 42E, member 1); CYP51A1 (Lanosterol 14-alpha demethylase); SQLE (Squalene epoxidase); FDFT1 (Farnesyl-diphosphate farnesyltransferase 1); CYP7B1 (25-hydroxycholesterol 7-alpha-hydroxylase); CYP39A1 (24-hydroxycholesterol 7-alpha-hydroxylase); DHCR24 (24-dehydrocholesterol reductase); SC5D (sterol-C5-desaturase); LSS (Lanosterol synthase); ENSCPUP00000022326 (annotation not available); MTRR (5-methyltetrahydrofolate-homocysteine methyltransferase reductase); CYP2R1 (Vitamin D 25-hydroxylase); LBR (Lamin B receptor) -> Steroid biosynthesis, and Primary bile acid biosynthesis
